IMP biosynthesis via de novo pathway in Hyphomicrobium denitrificans 1NES1

Class: Purine metabolism. Proteins placed by automatic annotation (unreviewed entries).

Sub-pathway: IMP from 5-formamido-1-(5-phospho-D-ribosyl)imidazole-4-carboxamide
Step 1 of 1: IMP cyclohydrolase (EC 3.5.4.10); phosphoribosylaminoimidazolecarboxamide formyltransferase (EC 2.1.2.3). Genes: purH (HYPDE_41383, N0BII9)
  IMP + H2O = 5-formamido-1-(5-phospho-D-ribosyl)imidazole-4-carboxamide [RHEA:18445]
  (6R)-10-formyltetrahydrofolate + 5-amino-1-(5-phospho-beta-D-ribosyl)imidazole-4-carboxamide = 5-formamido-1-(5-phospho-D-ribosyl)imidazole-4-carboxamide + (6S)-5,6,7,8-tetrahydrofolate [RHEA:22192]

Sub-pathway: N(1)-(5-phospho-D-ribosyl)glycinamide from 5-phospho-alpha-D-ribose 1-diphosphate
Step 1 of 2: amidophosphoribosyltransferase (EC 2.4.2.14). Genes: purF (HYPDE_30503, N0BCC2)
  5-phospho-beta-D-ribosylamine + L-glutamate + diphosphate = 5-phospho-alpha-D-ribose 1-diphosphate + L-glutamine + H2O [RHEA:14905]
Step 2 of 2: phosphoribosylamine--glycine ligase (EC 6.3.4.13). Genes: purD (HYPDE_36548, N0BES9)
  5-phospho-beta-D-ribosylamine + glycine + ATP = N(1)-(5-phospho-beta-D-ribosyl)glycinamide + ADP + phosphate + H(+) [RHEA:17453]

Sub-pathway: N(2)-formyl-N(1)-(5-phospho-D-ribosyl)glycinamide from N(1)-(5-phospho-D-ribosyl)glycinamide (10-formyl THF route)
Step 1 of 1: phosphoribosylglycinamide formyltransferase 1 (EC 2.1.2.2). Genes: purN (HYPDE_37803, N0BAD5)
  N(1)-(5-phospho-beta-D-ribosyl)glycinamide + (6R)-10-formyltetrahydrofolate = N(2)-formyl-N(1)-(5-phospho-beta-D-ribosyl)glycinamide + (6S)-5,6,7,8-tetrahydrofolate + H(+) [RHEA:15053]

Sub-pathway: 5-amino-1-(5-phospho-D-ribosyl)imidazole from N(2)-formyl-N(1)-(5-phospho-D-ribosyl)glycinamide
Step 1 of 2: phosphoribosylformylglycinamidine synthase (EC 6.3.5.3). Genes: purS (HYPDE_33503, N0B5S6), purL (HYPDE_33543, N0BCX1)
  N(2)-formyl-N(1)-(5-phospho-beta-D-ribosyl)glycinamide + L-glutamine + ATP + H2O = 2-formamido-N(1)-(5-O-phospho-beta-D-ribosyl)acetamidine + L-glutamate + ADP + phosphate + H(+) [RHEA:17129]
Step 1 of 2: phosphoribosylformylglycinamidine synthase (EC 6.3.5.3); glutaminase (EC 3.5.1.2). Genes: purQ (HYPDE_33513, N0BE24)
  N(2)-formyl-N(1)-(5-phospho-beta-D-ribosyl)glycinamide + L-glutamine + ATP + H2O = 2-formamido-N(1)-(5-O-phospho-beta-D-ribosyl)acetamidine + L-glutamate + ADP + phosphate + H(+) [RHEA:17129]
  L-glutamine + H2O = L-glutamate + NH4(+) [RHEA:15889]
Step 2 of 2: phosphoribosylformylglycinamidine cyclo-ligase (EC 6.3.3.1). Genes: purM (HYPDE_37783, N0B871)
  2-formamido-N(1)-(5-O-phospho-beta-D-ribosyl)acetamidine + ATP = 5-amino-1-(5-phospho-beta-D-ribosyl)imidazole + ADP + phosphate + H(+) [RHEA:23032]

Sub-pathway: 5-amino-1-(5-phospho-D-ribosyl)imidazole-4-carboxylate from 5-amino-1-(5-phospho-D-ribosyl)imidazole (N5-CAIR route)
Step 1 of 2: 5-(carboxyamino)imidazole ribonucleotide synthase (EC 6.3.4.18). Genes: purK (HYPDE_36713, N0B641)
  5-amino-1-(5-phospho-beta-D-ribosyl)imidazole + hydrogencarbonate + ATP = 5-carboxyamino-1-(5-phospho-D-ribosyl)imidazole + ADP + phosphate + 2 H(+) [RHEA:19317]
Step 2 of 2: 5-(carboxyamino)imidazole ribonucleotide mutase (EC 5.4.99.18). Genes: purE (HYPDE_36708, N0B7P1)
  5-carboxyamino-1-(5-phospho-D-ribosyl)imidazole + H(+) = 5-amino-1-(5-phospho-D-ribosyl)imidazole-4-carboxylate [RHEA:13193]

Sub-pathway: 5-amino-1-(5-phospho-D-ribosyl)imidazole-4-carboxamide from 5-amino-1-(5-phospho-D-ribosyl)imidazole-4-carboxylate
Step 1 of 2: phosphoribosylaminoimidazolesuccinocarboxamide synthase (EC 6.3.2.6). Genes: purC (HYPDE_33498, N0B7Z5)
  5-amino-1-(5-phospho-D-ribosyl)imidazole-4-carboxylate + L-aspartate + ATP = (2S)-2-[5-amino-1-(5-phospho-beta-D-ribosyl)imidazole-4-carboxamido]succinate + ADP + phosphate + 2 H(+) [RHEA:22628]
Step 2 of 2: adenylosuccinate lyase (EC 4.3.2.2). Genes: HYPDE_33463 (N0BE12)
  N(6)-(1,2-dicarboxyethyl)-AMP = fumarate + AMP [RHEA:16853]
  (2S)-2-[5-amino-1-(5-phospho-beta-D-ribosyl)imidazole-4-carboxamido]succinate = 5-amino-1-(5-phospho-beta-D-ribosyl)imidazole-4-carboxamide + fumarate [RHEA:23920]
